Pathway: Cobalamin transport and metabolism - Synechococcus sp. CB0101
KEGG pathway sync04980
Organism: Synechococcus sp. CB0101 (Prokaryotes > Bacteria > Cyanobacteriota > Synechococcus)
Genes are placed on KEGG's reference pathway by orthology. The organism may not use every step.
Class: Organismal Systems > Digestive system

Interactions and regulation (reference wiring, genes placed by orthology):
Key: -> activation, -| inhibition, => induced expression, =| repressed expression, --- binding, -+- dissociation, ..> indirect effect, -/- lost interaction, ... state change.
CB0101_09835 [MMAB] -> Cob(II)alamin (binding/association)

Genes:
CB0101_09835: ATP--corrinoid adenosyltransferase [K00798; EC 2.5.1.17]
metH (CB0101_02800): methionine synthase [K00548; EC 2.1.1.13]
